Biosynthesis of various siderophores - Streptomyces moderatus
KEGG pathway smod00975
Organism: Streptomyces moderatus (Prokaryotes > Bacteria > Actinomycetota > Streptomyces)
The steps and any description are KEGG's general ones. This genome's genes are matched to them by orthology.
Only part of this genome's gene assignments is listed here.
Class: Metabolism > Biosynthesis of other secondary metabolites

[Reactions]
* O-Phospho-L-serine => N-[(2S)-2-Amino-2-carboxyethyl]-L-glutamate. O-Phospho-L-serine + L-Glutamate <=> N-[(2S)-2-Amino-2-carboxyethyl]-L-glutamate + Orthophosphate (R11705, EC 2.5.1.140). Catalysed by N-(2-amino-2-carboxyethyl)-L-glutamate synthase: sbnA (POD33_14260), sbnA (POD33_24800).
* Links L-Aspartate 4-semialdehyde and L-2,4-Diaminobutanoate. L-Glutamate + L-Aspartate 4-semialdehyde <=> 2-Oxoglutarate + L-2,4-Diaminobutanoate (R06977, EC 2.6.1.76). Catalysed by diaminobutyrate-2-oxoglutarate transaminase: POD33_22490.

[Other genes on the map]
* desA (POD33_06500): lysine decarboxylase [K28682; EC 4.1.1.18]
